Protein neddylation in Cryptococcus gattii WM276

Class: Protein modification. Proteins placed by automatic annotation (unreviewed entries).

Other members. Genes: CGB_C3070C (E6R355), CGB_M3270C (E6RFI0)
